NAD(+) biosynthesis in Thermoanaerobacter uzonensis DSM 18761

Class: Cofactor biosynthesis. Proteins placed by automatic annotation (unreviewed entries).

Sub-pathway: nicotinate D-ribonucleotide from quinolinate
Step 1 of 1: nicotinate-nucleotide diphosphorylase (carboxylating) (EC 2.4.2.19). Genes: SAMN02745195_01883 (A0A1M4Z2M5)
  nicotinate beta-D-ribonucleotide + CO2 + diphosphate = quinolinate + 5-phospho-alpha-D-ribose 1-diphosphate + 2 H(+) [RHEA:12733]

Sub-pathway: deamido-NAD(+) from nicotinate D-ribonucleotide
Step 1 of 1: nicotinate-nucleotide adenylyltransferase (EC 2.7.7.18). Genes: nadD (SAMN02745195_01927, A0A1M4Z6N5)
  nicotinate beta-D-ribonucleotide + ATP + H(+) = deamido-NAD(+) + diphosphate [RHEA:22860]

Sub-pathway: NAD(+) from deamido-NAD(+) (L-Gln route)
Step 1 of 1: NAD(+) synthase (glutamine-hydrolyzing) (EC 6.3.5.1). Genes: nadE (SAMN02745195_00629, A0A1M4U601)
  deamido-NAD(+) + L-glutamine + ATP + H2O = L-glutamate + AMP + diphosphate + NAD(+) + H(+) [RHEA:24384]
